IMP biosynthesis via salvage pathway in Clostridium chauvoei JF4335

Class: Purine metabolism. Proteins placed by automatic annotation (unreviewed entries).

Sub-pathway: IMP from hypoxanthine
Step 1 of 1: hypoxanthine phosphoribosyltransferase (EC 2.4.2.8). Genes: CCH01_01660 (S6EUB7)
  IMP + diphosphate = hypoxanthine + 5-phospho-alpha-D-ribose 1-diphosphate [RHEA:17973]
  GMP + diphosphate = guanine + 5-phospho-alpha-D-ribose 1-diphosphate [RHEA:25424]
Step 1 of 1: hypoxanthine phosphoribosyltransferase (EC 2.4.2.8). Genes: CCH01_16940 (S6F0G8)
  GMP + diphosphate = guanine + 5-phospho-alpha-D-ribose 1-diphosphate [RHEA:25424]
  IMP + diphosphate = hypoxanthine + 5-phospho-alpha-D-ribose 1-diphosphate [RHEA:17973]
